O-Antigen repeat unit biosynthesis - Paenibacillus riograndensis
KEGG pathway pri00542
Organism: Paenibacillus riograndensis (Prokaryotes > Bacteria > Bacilli > Paenibacillus)
Genes are placed on KEGG's reference pathway by orthology. The organism may not use every step.
Class: Metabolism > Glycan biosynthesis and metabolism

[Genes]
PRIO_6298: UDP-GlcNAc:undecaprenyl-phosphate/decaprenyl-phosphate GlcNAc-1-phosphate transferase [K02851; EC 2.7.8.33, 2.7.8.35]
